Pentose and glucuronate interconversion in Micromonospora violae

Class: Carbohydrate metabolism. Proteins placed by automatic annotation (unreviewed entries).

Member: glucuronate isomerase (EC 5.3.1.12). Genes: uxaC (EV382_1924, A0A4Q7UC35)
  D-glucuronate = D-fructuronate [RHEA:13049]
  aldehydo-D-galacturonate = keto-D-tagaturonate [RHEA:27702]
